AGORA2 Brevibacterium senegalense JC43: Cell wall biosynthesis
Organism: Brevibacterium senegalense JC43
54 reactions and 17 genes.

1. CDP-glycerol polyglycerophosphate glycerophosphotransferase
   N-Acetyl-beta-D-mannosaminyl-1,4-N-acetyl-D- glucosaminyldiphosphoundecaprenol + 45 CDPglycerol <-> 45 CMP + 45 proton + Prenol-45n teichoic acid  (cytosol)

2. D-alanine-polyphosphoribitol ligase
   45 D-alanine + 45 ATP + Prenol-45n teichoic acid -> 45 AMP + 45 Water + 45 Diphosphate + Prenol-45n teichoic acid-alanine substituted  (cytosol)

3. Teichoic acid D-alanine substituted export
   Peptidoglycan polymer (n-1 subunits) + Prenol-45n teichoic acid-alanine substituted <-> glycerol teichoic acid (n=45), linked, D-ala substituted + Undecaprenyl phosphate  (cytosol)

4. UDP-N-acetylglucosamine:undecaprenylphosphate N-acetylglucosamine -1-phosphate transferase, EC 2.7.8.33
   UDP-N-acetyl-alpha-D-glucosamine(2-) + Undecaprenyl phosphate -> UMP + Undecaprenyl diphospho N-acetyl-glucosamine  (cytosol)
   Genes: HGBR_RS02785

5. Minor teichoic acid synthesis (n=30)
   Water + 30 UDP-N-acetyl-D-galactosamine(2-) + 30 UDPglucose <-> minor teichoic acid (acetylgalactosamine glucose phosphate, n=30) + 30 UDP + 30 UMP  (cytosol)

6. phospho-N-acetylmuramoyl-pentapeptide-transferase (gamma-glutamate), EC 2.7.8.13
   UDP-N-acetylmuramoyl-L-alanyl-gamma-D-glutamyl-L-lysyl-D-alanyl-D-alanine + Undecaprenyl phosphate -> Undecaprenyl-diphospho-N-acetylmuramoyl-L-alanyl-gamma-D-glutamyl-L-lysyl-D-alanyl-D-alanine + UMP  (cytosol)
   Genes: HGBR_RS12990

7. UDP-N-acetylglucosamine-N-acetylmuramyl-(pentapeptide)pyrophosphoryl-undecaprenol N-acetylglucosamine transferase, EC 2.4.1.227
   Undecaprenyl-diphospho-N-acetylmuramoyl-L-alanyl-gamma-D-glutamyl-L-lysyl-D-alanyl-D-alanine + UDP-N-acetyl-alpha-D-glucosamine(2-) -> proton + Undecaprenyl-diphospho-N-acetylmuramoyl-(N-acetylglucosamine)-L-alanyl-gamma-D-glutamyl-L-lysyl-D-alanyl-D-alanine + UDP  (cytosol)
   Genes: HGBR_RS12975

8. glutamine synthetase (uaaGgla), EC 6.3.1.2
   ATP + Ammonium + Undecaprenyl-diphospho-N-acetylmuramoyl-(N-acetylglucosamine)-L-alanyl-gamma-D-glutamyl-L-lysyl-D-alanyl-D-alanine -> ADP + proton + hydrogenphosphate + Undecaprenyl-diphospho-N-acetylmuramoyl-(N-acetylglucosamine)-L-alanyl-D-isoglutaminyl-L-lysyl-D-alanyl-D-alanine  (cytosol)
   Genes: HGBR_RS00310 or HGBR_RS00295

9. phospho-N-acetylmuramoyl-pentapeptide-transferase (meso-2,6-diaminopimelate), EC 2.7.8.13
   Undecaprenyl phosphate + UDP-N-acetylmuramoyl-L-alanyl-D-glutamyl-meso-2,6-diaminopimeloyl-D-alanyl-D-alanine -> Undecaprenyl-diphospho-N-acetylmuramoyl-L-alanyl-D-glutamyl-meso-2,6-diaminopimeloyl-D-alanyl-D-alanine + UMP  (cytosol)
   Genes: HGBR_RS12990

10. UDP-N-acetylglucosamine-N-acetylmuramyl-(pentapeptide)pyrophosphoryl-undecaprenol N-acetylglucosamine transferase, EC 2.4.1.227
   UDP-N-acetyl-alpha-D-glucosamine(2-) + Undecaprenyl-diphospho-N-acetylmuramoyl-L-alanyl-D-glutamyl-meso-2,6-diaminopimeloyl-D-alanyl-D-alanine -> proton + Undecaprenyl-diphospho-N-acetylmuramoyl-(N-acetylglucosamine)-L-ala-D-glu-meso-2,6-diaminopimeloyl-D-ala-D-ala + UDP  (cytosol)
   Genes: HGBR_RS12975

11. glutamine synthetase (uaagmda), EC 6.3.1.2
   ATP + Ammonium + Undecaprenyl-diphospho-N-acetylmuramoyl-(N-acetylglucosamine)-L-ala-D-glu-meso-2,6-diaminopimeloyl-D-ala-D-ala -> ADP + proton + hydrogenphosphate + Undecaprenyl-diphospho-N-acetylmuramoyl-(N-acetylglucosamine)-L-alanyl-D-glutaminyl-meso-2,6-diaminopimeloyl-D-alanyl-D-alanine  (cytosol)
   Genes: HGBR_RS00295 or HGBR_RS00310

12. Peptidoglycan subunit synthesis
   Peptidoglycan polymer (n-1 subunits) + proton + Undecaprenyl-diphospho-N-acetylmuramoyl-(N-acetylglucosamine)-L-ala-D-glu-meso-2,6-diaminopimeloyl-D-ala-D-ala -> Peptidoglycan polymer (n subunits) + Carbon dioxide + Undecaprenyl diphosphate  (cytosol)
   Genes: HGBR_RS07595 or HGBR_RS12005

13. undecaprenyl-diphosphatase, EC 3.6.1.27
   Water + Undecaprenyl diphosphate -> proton + hydrogenphosphate + Undecaprenyl phosphate  (cytosol)
   Genes: HGBR_RS00700

14. Teichoic acid glucose substituted export
   Peptidoglycan polymer (n-1 subunits) + Prenol-45n teichoic acid-glucose substituted <-> glycerol teichoic acid (n=45), linked, glucose substituted + Undecaprenyl phosphate  (cytosol)

15. Teichoic acid unsubstituted export
   Peptidoglycan polymer (n-1 subunits) + Prenol-45n teichoic acid <-> glycerol teichoic acid (n=45), linked, unsubstituted + Undecaprenyl phosphate  (cytosol)

16. Polyglycerol-phosphate alpha-glucosyltransferase
   Prenol-45n teichoic acid + 45 UDPglucose <-> 45 proton + Prenol-45n teichoic acid-glucose substituted + 45 UDP  (cytosol)
   Genes: HGBR_RS19305

17. glucosamine-1-phosphate N-acetyltransferase, EC 2.3.1.157
   Acetyl-CoA + D-Glucosamine 1-phosphate -> N-Acetyl-D-glucosamine 1-phosphate + Coenzyme A + proton  (cytosol)
   Genes: HGBR_RS09495 and HGBR_RS09495

18. glutamine synthetase (uaaAgld), EC 6.3.1.2
   ATP + Ammonium + Undecaprenyl-diphospho-N-acetylmuramoyl-(N-acetylglucosamine)-L-alanyl-D-glutamyl-L-lysyl-D-alanyl-D-alanine -> ADP + proton + hydrogenphosphate + Undecaprenyl-diphospho-N-acetylmuramoyl-(N-acetylglucosamine)-L-alanyl-D-glutaminyl-L-lysyl-D-alanyl-D-alanine  (cytosol)
   Genes: HGBR_RS00295 or HGBR_RS00310

19. isoheptadecanoyl-UDP-glucosyltransferase (monoglucosyl)
   1,2-Diisoheptadecanoyl-sn-glycerol + UDPglucose <-> proton + Monoglucosyl-1,2 diisoheptadecanoylglycerol + UDP  (cytosol)

20. isoheptadecanoyl-UDP-glucosyltransferase (diglucosyl)
   Monoglucosyl-1,2 diisoheptadecanoylglycerol + UDPglucose <-> Diglucosyl-1,2 diisoheptadecanoylglycerol + proton + UDP  (cytosol)

21. isoheptadecanoyl-lipoteichoic acid synthesis (n=24), linked, unsubstituted, EC 2.7.8.12
   24 CDPglycerol + Diglucosyl-1,2 diisoheptadecanoylglycerol <-> 24 CMP + 24 proton + Isoheptadecanoyllipoteichoic acid (n=24), linked, unsubstituted  (cytosol)

22. Isoheptadecanoyl-lipoteichoic acid synthesis n=24 linked glucose substituted
   Isoheptadecanoyllipoteichoic acid (n=24), linked, unsubstituted + 24 UDPglucose <-> 24 proton + Isoheptadecanoyllipoteichoic acid (n=24), linked, glucose substituted + 24 UDP  (cytosol)
   Genes: HGBR_RS19305

23. Isoheptadecanoyl-lipoteichoic acid synthesis n=24 unlinked D-alanine substituted
   24 D-alanine + 24 ATP + Isoheptadecanoyllipoteichoic acid (n=24), linked, unsubstituted -> 24 AMP + 24 Water + Isoheptadecanoyllipoteichoic acid (n=24), linked, D-alanine substituted + 24 Diphosphate  (cytosol)

24. isoheptadecanoyl-lipoteichoic acid synthesis (n=24), linked, N-acetylglucosamine substituted, EC 2.7.8.-
   Isoheptadecanoyllipoteichoic acid (n=24), linked, unsubstituted + 24 UDP-N-acetyl-alpha-D-glucosamine(2-) <-> 24 proton + Isoheptadecanoyllipoteichoic acid (n=24), linked, N-acetyl-D-glucosamine + 24 UDP  (cytosol)
   Genes: HGBR_RS02785

25. phosphoglucosamine mutase, EC 5.4.2.10
   D-Glucosamine 1-phosphate <-> D-Glucosamine 6-phosphate  (cytosol)
   Genes: HGBR_RS03685

26. Stearoyl-UDP-glucosyltransferase monoglucosyl
   1,2-Diacyl-sn-glycerol (dioctadecanoyl, n-C18:0) + UDPglucose -> proton + Monoglucosyl-1,2 distearoylglycerol + UDP  (cytosol)

27. Stearoyl-UDP-glucosyltransferase diglucosyl
   Monoglucosyl-1,2 distearoylglycerol + UDPglucose -> Diglucosyl-1,2 distearoylglycerol + proton + UDP  (cytosol)

28. stearoyl-lipoteichoic acid synthesis (n=24), linked, unsubstituted, EC 2.7.8.12
   24 CDPglycerol + Diglucosyl-1,2 distearoylglycerol <-> 24 CMP + 24 proton + Stearoyllipoteichoic acid (n=24), linked, unsubstituted  (cytosol)

29. Stearoyl-lipoteichoic acsd synthesis n=24 linked glucose substituted
   Stearoyllipoteichoic acid (n=24), linked, unsubstituted + 24 UDPglucose <-> 24 proton + Stearoyllipoteichoic acid (n=24), linked, glucose substituted + 24 UDP  (cytosol)
   Genes: HGBR_RS19305

30. Stearoyl-lipoteichoic acid synthesis n=24 unlinked D-alanine substituted
   24 D-alanine + 24 ATP + Stearoyllipoteichoic acid (n=24), linked, unsubstituted -> 24 AMP + 24 Water + 24 Diphosphate + Stearoyllipoteichoic acid (n=24), linked, D-alanine substituted  (cytosol)

31. stearoyl-lipoteichoic acid synthesis (n=24), linked, N-acetylglucosamine substituted, EC 2.7.8.-
   Stearoyllipoteichoic acid (n=24), linked, unsubstituted + 24 UDP-N-acetyl-alpha-D-glucosamine(2-) <-> 24 proton + Stearoyllipoteichoic acid (n=24), linked, N-acetyl-D-glucosamine + 24 UDP  (cytosol)
   Genes: HGBR_RS02785

32. DTDP-4-Dehydrorhamnose 3, 5-Epimerase, EC 5.1.3.13
   dTDP-4-dehydro-6-deoxy-alpha-D-glucose(2-) -> dTDP-4-dehydro-6-deoxy-L-mannose(2-)  (cytosol)
   Genes: HGBR_RS05295

33. anteisoheptadecanoyl-lipoteichoic acid synthesis (n=24), linked, unsubstituted, EC 2.7.8.12
   24 CDPglycerol + Diglucosyl-1,2 dianteisoheptadecanoylglycerol <-> Anteisoheptadecanoyllipoteichoic acid (n=24), linked, unsubstituted + 24 CMP + 24 proton  (cytosol)

34. Anteisoheptadecanoyl-lipoteichoic acid synthesis n=24 linked glucose substituted
   Anteisoheptadecanoyllipoteichoic acid (n=24), linked, unsubstituted + 24 UDPglucose <-> Anteisoheptadecanoyllipoteichoic acid (n=24), linked, glucose substituted + 24 proton + 24 UDP  (cytosol)
   Genes: HGBR_RS19305

35. Anteisoheptadecanoyl-lipoteichoic acid synthesis n=24 unlinked D-alanine substituted
   Anteisoheptadecanoyllipoteichoic acid (n=24), linked, unsubstituted + 24 D-alanine + 24 ATP -> Anteisoheptadecanoyllipoteichoic acid (n=24), linked, D-alanine substituted + 24 AMP + 24 Water + 24 Diphosphate  (cytosol)

36. anteisoheptadecanoyl-lipoteichoic acid synthesis (n=24), linked, N-acetylglucosamine substituted, EC 2.7.8.-
   Anteisoheptadecanoyllipoteichoic acid (n=24), linked, unsubstituted + 24 UDP-N-acetyl-alpha-D-glucosamine(2-) <-> Anteisoheptadecanoyllipoteichoic acid (n=24), linked, N-acetyl-D-glucosamine + 24 proton + 24 UDP  (cytosol)
   Genes: HGBR_RS02785

37. Myristoyl-lipoteichoic acid synthesis n=24 linked glucose substituted
   Myristoyllipoteichoic acid (n=24), linked, unsubstituted + 24 UDPglucose <-> 24 proton + Myristoyllipoteichoic acid (n=24), linked, glucose substituted + 24 UDP  (cytosol)
   Genes: HGBR_RS19305

38. Palmitoyl-lipoteichoic acid synthesis n=24 linked glucose substituted
   Palmitoyllipoteichoic acid (n=24), linked, unsubstituted + 24 UDPglucose <-> 24 proton + Palmitoyllipoteichoic acid (n=24), linked, glucose substituted + 24 UDP  (cytosol)
   Genes: HGBR_RS19305

39. Anteisopentadecanoyl-lipoteichoic acid synthesis n=24 linked glucose substituted
   Anteisopentadecanoyllipoteichoic acid (n=24), linked, unsubstituted + 24 UDPglucose <-> Anteisopentadecanoyllipoteichoic acid (n=24), linked, glucose substituted + 24 proton + 24 UDP  (cytosol)
   Genes: HGBR_RS19305

40. Isotetradecanoyl-lipoteichoic acid synthesis n=24 linked glucose substituted
   Isotetradecanoyllipoteichoic acid (n=24), linked, unsubstituted + 24 UDPglucose <-> 24 proton + Isotetradecanoyllipoteichoic acid (n=24), linked, glucose substituted + 24 UDP  (cytosol)
   Genes: HGBR_RS19305

41. Isopentadecanoyl-lipoteichoic acid synthesis n=24 linked glucose substituted
   Isopentadecanoyllipoteichoic acid (n=24), linked, unsubstituted + 24 UDPglucose <-> 24 proton + Isopentadecanoyllipoteichoic acid (n=24), linked, glucose substituted + 24 UDP  (cytosol)
   Genes: HGBR_RS19305

42. Isohexadecanoyl-lipoteichoic acid synthesis n=24 linked glucose substituted
   Isohexadecanoyllipoteichoic acid (n=24), linked, unsubstituted + 24 UDPglucose <-> 24 proton + Isohexadecanoyllipoteichoic acid (n=24), linked, glucose substituted + 24 UDP  (cytosol)
   Genes: HGBR_RS19305

43. myristoyl-lipoteichoic acid synthesis (n=24), linked, N-acetylglucosamine substituted, EC 2.7.8.-
   Myristoyllipoteichoic acid (n=24), linked, unsubstituted + 24 UDP-N-acetyl-alpha-D-glucosamine(2-) <-> 24 proton + Myristoyllipoteichoic acid (n=24), linked, N-acetyl-D-glucosamine + 24 UDP  (cytosol)
   Genes: HGBR_RS02785

44. palmitoyl-lipoteichoic acid synthesis (n=24), linked, N-acetylglucosamine substituted, EC 2.7.8.-
   Palmitoyllipoteichoic acid (n=24), linked, unsubstituted + 24 UDP-N-acetyl-alpha-D-glucosamine(2-) <-> 24 proton + Palmitoyllipoteichoic acid (n=24), linked, N-acetyl-D-glucosamine + 24 UDP  (cytosol)
   Genes: HGBR_RS02785

45. anteisopentadecanoyl-lipoteichoic acid synthesis (n=24), linked, N-acetylglucosamine substituted, EC 2.7.8.-
   Anteisopentadecanoyllipoteichoic acid (n=24), linked, unsubstituted + 24 UDP-N-acetyl-alpha-D-glucosamine(2-) <-> Anteisopentadecanoyllipoteichoic acid (n=24), linked, N-acetyl-D-glucosamine + 24 proton + 24 UDP  (cytosol)
   Genes: HGBR_RS02785

46. isotetradecanoyl-lipoteichoic acid synthesis (n=24), linked, N-acetylglucosamine substituted, EC 2.7.8.-
   Isotetradecanoyllipoteichoic acid (n=24), linked, unsubstituted + 24 UDP-N-acetyl-alpha-D-glucosamine(2-) <-> 24 proton + Isotetradecanoyllipoteichoic acid (n=24), linked, N-acetyl-D-glucosamine + 24 UDP  (cytosol)
   Genes: HGBR_RS02785

47. isopentadecanoyl-lipoteichoic acid synthesis (n=24), linked, N-acetylglucosamine substituted, EC 2.7.8.-
   Isopentadecanoyllipoteichoic acid (n=24), linked, unsubstituted + 24 UDP-N-acetyl-alpha-D-glucosamine(2-) <-> 24 proton + Isopentadecanoyllipoteichoic acid (n=24), linked, N-acetyl-D-glucosamine + 24 UDP  (cytosol)
   Genes: HGBR_RS02785

48. isohexadecanoyl-lipoteichoic acid synthesis (n=24), linked, N-acetylglucosamine substituted, EC 2.7.8.-
   Isohexadecanoyllipoteichoic acid (n=24), linked, unsubstituted + 24 UDP-N-acetyl-alpha-D-glucosamine(2-) <-> 24 proton + Isohexadecanoyllipoteichoic acid (n=24), linked, N-acetyl-D-glucosamine + 24 UDP  (cytosol)
   Genes: HGBR_RS02785

49. UDP-N-acetylenolpyruvoylglucosamine reductase, EC 1.1.1.158
   proton + Nicotinamide adenine dinucleotide phosphate - reduced + UDP-N-acetyl-3-O-(1-carboxyvinyl)-D-glucosamine -> Nicotinamide adenine dinucleotide phosphate + UDP-N-acetylmuramate  (cytosol)
   Genes: HGBR_RS11135

50. UDP-N-acetylmuramoyl-L-alanine synthetase, EC 6.3.2.8
   L-alanine + ATP + UDP-N-acetylmuramate -> ADP + proton + hydrogenphosphate + UDP-N-acetylmuramoyl-L-alanine  (cytosol)
   Genes: HGBR_RS12970

51. UDP-N-acetylmuramoyl-L-alanyl-D-glutamate synthetase, EC 6.3.2.9
   ATP + D-Glutamate + UDP-N-acetylmuramoyl-L-alanine -> ADP + proton + hydrogenphosphate + UDP-N-acetylmuramoyl-L-alanyl-D-glutamate  (cytosol)
   Genes: HGBR_RS12985

52. UDP-N-acetylmuramoyl-L-alanyl-D-glutamyl-meso-2,6-diaminopimelate synthetase, EC 6.3.2.13
   meso-2,6-Diaminoheptanedioate + ATP + UDP-N-acetylmuramoyl-L-alanyl-D-glutamate -> ADP + proton + hydrogenphosphate + UDP-N-acetylmuramoyl-L-alanyl-D-gamma-glutamyl-meso-2,6-diaminopimelate  (cytosol)
   Genes: HGBR_RS13000

53. UDP-N-acetylmuramoyl-L-alanyl-D-glutamyl-meso-2,6-diaminopimeloyl-D-alanyl-D-alanine synthetase, EC 6.3.2.15
   D-Alanyl-D-alanine + ATP + UDP-N-acetylmuramoyl-L-alanyl-D-gamma-glutamyl-meso-2,6-diaminopimelate -> ADP + proton + hydrogenphosphate + UDP-N-acetylmuramoyl-L-alanyl-D-glutamyl-meso-2,6-diaminopimeloyl-D-alanyl-D-alanine  (cytosol)
   Genes: HGBR_RS03955

54. Undecaprenyl diphosphate synthase, EC 2.5.1.31
   Farnesyl diphosphate + 8 Isopentenyl diphosphate -> 8 Diphosphate + Undecaprenyl diphosphate  (cytosol)